CDP-diacylglycerol biosynthesis in Sphingobacterium nematocida

Class: Phospholipid metabolism. Proteins placed by automatic annotation (unreviewed entries).

Sub-pathway: CDP-diacylglycerol from sn-glycerol 3-phosphate
Step 3 of 3: phosphatidate cytidylyltransferase (EC 2.7.7.41). Genes: SAMN05660841_03807 (A0A1T5G780)
  a 1,2-diacyl-sn-glycero-3-phosphate + CTP + H(+) = a CDP-1,2-diacyl-sn-glycerol + diphosphate [RHEA:16229]
